Organism: Paenibacillus oralis. Proteins placed by automatic annotation (unreviewed entries).

Sub-pathway: D-glyceraldehyde 3-phosphate and acetaldehyde from 2-deoxy-alpha-D-ribose 1-phosphate
Step 2 of 2: deoxyribose-phosphate aldolase (EC 4.1.2.4). Genes: deoC (EHV15_02955, A0A3P3TW34), deoC (EHV15_05585, A0A3P3TWH2)
  2-deoxy-D-ribose 5-phosphate = D-glyceraldehyde 3-phosphate + acetaldehyde [RHEA:12821]

Pathway: 2-deoxy-D-ribose 1-phosphate degradation (carbohydrate degradation) in Paenibacillus oralis.
